Folate biosynthesis - Olsenella sp. oral taxon 807
KEGG pathway olo00790
Organism: Olsenella sp. oral taxon 807 (Prokaryotes > Bacteria > Actinomycetota > Olsenella)
The steps and any description are KEGG's general ones. This genome's genes are matched to them by orthology.
Class: Metabolism > Metabolism of cofactors and vitamins

Tetrahydrofolate biosynthesis, GTP => THF (module M00126, partly present)
(1) GTP => Formamidopyrimidine nucleoside triphosphate. GTP + H2O <=> Formamidopyrimidine nucleoside triphosphate (R00428, EC 3.5.4.16). Catalysed by GTP cyclohydrolase IA: ADJ70_00230.
(2) Formamidopyrimidine nucleoside triphosphate => 2,5-Diaminopyrimidine nucleoside triphosphate. Formamidopyrimidine nucleoside triphosphate + H2O <=> 2,5-Diaminopyrimidine nucleoside triphosphate + Formate (R05046, EC 3.5.4.16). Catalysed by GTP cyclohydrolase IA: ADJ70_00230.
(3) 2,5-Diaminopyrimidine nucleoside triphosphate <=> 2,5-Diamino-6-(5'-triphosphoryl-3',4'-trihydroxy-2'-oxopentyl)-amino-4-oxopyrimidine (R05048, EC 3.5.4.16). Catalysed by GTP cyclohydrolase IA: ADJ70_00230.
(4) 2,5-Diamino-6-(5'-triphosphoryl-3',4'-trihydroxy-2'-oxopentyl)-amino-4-oxopyrimidine => 7,8-Dihydroneopterin 3'-triphosphate. 7,8-Dihydroneopterin 3'-triphosphate + H2O <=> 2,5-Diamino-6-(5'-triphosphoryl-3',4'-trihydroxy-2'-oxopentyl)-amino-4-oxopyrimidine (R04639, EC 3.5.4.16). Catalysed by GTP cyclohydrolase IA: ADJ70_00230.
(5) 7,8-Dihydroneopterin 3'-triphosphate => Dihydroneopterin phosphate. Reaction R04638. No gene is listed for this step.
(6) Dihydroneopterin phosphate => 7,8-Dihydroneopterin. Reaction R04621. No gene is listed for this step.
(7) 7,8-Dihydroneopterin => 6-(Hydroxymethyl)-7,8-dihydropterin. Reaction R03504. No gene is listed for this step.
(8) 6-(Hydroxymethyl)-7,8-dihydropterin => 6-Hydroxymethyl-7,8-dihydropterin diphosphate. Reaction R03503. No gene is listed for this step.
(9) From the product of step 7: 6-(Hydroxymethyl)-7,8-dihydropterin => Dihydropteroate. 6-(Hydroxymethyl)-7,8-dihydropterin + 4-Aminobenzoate <=> Dihydropteroate + H2O (R03066, EC 2.5.1.15). Catalysed by dihydropteroate synthase: ADJ70_03715.
(10) From the product of step 8: 6-Hydroxymethyl-7,8-dihydropterin diphosphate => Dihydropteroate. 6-Hydroxymethyl-7,8-dihydropterin diphosphate + 4-Aminobenzoate <=> Diphosphate + Dihydropteroate (R03067, EC 2.5.1.15). Catalysed by dihydropteroate synthase: ADJ70_03715.
(11) Dihydropteroate => Dihydrofolate. ATP + Dihydropteroate + L-Glutamate <=> ADP + Orthophosphate + Dihydrofolate (R02237, EC 6.3.2.12, 6.3.2.17). Catalysed by dihydrofolate synthase / folylpolyglutamate synthase: ADJ70_00220.
(12) Dihydrofolate <=> Tetrahydrofolate. Tetrahydrofolate + NAD+ <=> Dihydrofolate + NADH + H+ (R00936, EC 1.5.1.3). Catalysed by dihydrofolate reductase: ADJ70_12490. Alternatively: Tetrahydrofolate + NADP+ <=> Dihydrofolate + NADPH + H+ (R00939, EC 1.5.1.3). Catalysed by dihydrofolate reductase: ADJ70_12490.

Further reactions
GTP => 2,5-Diamino-6-(5-phospho-D-ribosylamino)pyrimidin-4(3H)-one. GTP + 4 H2O <=> Formate + 2,5-Diamino-6-(5-phospho-D-ribosylamino)pyrimidin-4(3H)-one + 2 Orthophosphate (R00425, EC 3.5.4.25). Catalysed by 3,4-dihydroxy 2-butanone 4-phosphate synthase / GTP cyclohydrolase II: ADJ70_03130.
7,8-Dihydroneopterin 3'-triphosphate => 6-Carboxy-5,6,7,8-tetrahydropterin. 7,8-Dihydroneopterin 3'-triphosphate + H2O <=> 6-Carboxy-5,6,7,8-tetrahydropterin + Acetaldehyde + Triphosphate (R09959, EC 4.1.2.50). Catalysed by 6-pyruvoyltetrahydropterin/6-carboxytetrahydropterin synthase: ADJ70_08245.
7,8-Dihydroneopterin 3'-triphosphate => 6-Pyruvoyltetrahydropterin. 7,8-Dihydroneopterin 3'-triphosphate <=> 6-Pyruvoyltetrahydropterin + Triphosphate (R04286, EC 4.2.3.12). Catalysed by 6-pyruvoyltetrahydropterin/6-carboxytetrahydropterin synthase: ADJ70_08245.
Dihydrofolate <=> Folate. Dihydrofolate + NAD+ <=> Folate + NADH + H+ (R02235, EC 1.5.1.3). Catalysed by dihydrofolate reductase: ADJ70_12490.
Folate => Tetrahydrofolate. Tetrahydrofolate + 2 NAD+ <=> Folate + 2 NADH + 2 H+ (R00937, EC 1.5.1.3). Catalysed by dihydrofolate reductase: ADJ70_12490.
Tetrahydrofolate <=> THF-L-glutamate. ATP + Tetrahydrofolate + L-Glutamate <=> ADP + Orthophosphate + THF-L-glutamate (R00942, EC 6.3.2.17). Catalysed by dihydrofolate synthase / folylpolyglutamate synthase: ADJ70_00220.
Folate => Tetrahydrofolate. Tetrahydrofolate + 2 NADP+ <=> Folate + 2 NADPH + 2 H+ (R00940, EC 1.5.1.3). Catalysed by dihydrofolate reductase: ADJ70_12490.
Dihydrofolate <=> Folate. Dihydrofolate + NADP+ <=> Folate + NADPH + H+ (R02236, EC 1.5.1.3). Catalysed by dihydrofolate reductase: ADJ70_12490.
7,8-Dihydrobiopterin => Tetrahydrobiopterin. Tetrahydrobiopterin + NADP+ <=> 7,8-Dihydrobiopterin + NADPH + H+ (R11765, EC 1.5.1.3). Catalysed by dihydrofolate reductase: ADJ70_12490.
THF-polyglutamate <=> THF-polyglutamate. ATP + THF-polyglutamate(n) + L-Glutamate <=> ADP + Orthophosphate + THF-polyglutamate(n+1) (R04241, EC 6.3.2.17). Catalysed by dihydrofolate synthase / folylpolyglutamate synthase: ADJ70_00220.
